Organism: Calamus simplicifolius
Source: MapMan bin assignment (PLAZA 5.0)

Genes assigned to this bin (6):
CALSI_Maker00032720, CALSI_Maker00006558, CALSI_Maker00021825, CALSI_Maker00027567, CALSI_Maker00004062, CALSI_Maker00032462

MapMan bin: RNA biosynthesis > RNA polymerase II-dependent transcription > transcription co-activation > SAGA complex > HAT histone acetyltransferase module > component ADA3
Identifier: 15.3.4.3.1.3
Parent bin: RNA biosynthesis > RNA polymerase II-dependent transcription > transcription co-activation > SAGA complex > HAT histone acetyltransferase module
